Pathway: Long-term potentiation - Bos javanicus (banteng)
KEGG pathway bjv04720
Organism: Bos javanicus (banteng) (Eukaryotes > Animals > Mammals > Artiodactyla)
The steps and any description are KEGG's general ones. This genome's genes are matched to them by orthology.
Only part of this genome's gene assignments is listed here.
Class: Organismal Systems > Nervous system

[Interactions and regulation (reference wiring, genes placed by orthology)]
  L-Glutamate activates GRIA2, GRIN2A/GRIN2C/GRIN2D and GRM5.
  GRIA2 acts indirectly on GRIN2A/GRIN2C/GRIN2D.
  GRIN2A/GRIN2C/GRIN2D is linked to 133233461 [CALM] via Calcium cation.
  133233461 [CALM] is linked to CACNA1C and ITPR1/ITPR2 via Calcium cation.
  133233461 [CALM] activates PPP3CB group (PPP3CB, PPP3CA, PPP3CC, PPP3R2, PPP3R1), ADCY1/ADCY8, CAMK2G group (CAMK2G, CAMK2B, CAMK2D, CAMK2A) and KRAS/NRAS.
  ADCY1/ADCY8 is linked to PRKACB/PRKACA and RAPGEF3 via 3',5'-Cyclic AMP.
  PRKACB/PRKACA activates MAPK1/MAPK3.
  PRKACB/PRKACA activates GRIA2 and PPP1R1A by phosphorylation.
  PPP1R1A inhibits PPP1CC/PPP1CA/PPP1CB.
  PPP1CC/PPP1CA/PPP1CB inhibits CAMK2G group.
  CAMK2G group activates GRM5.
  CAMK2G group activates GRIA2 by phosphorylation.
  CAMK2G group acts indirectly on MAPK1/MAPK3.
  MAPK1/MAPK3 activates RPS6KA1 group (RPS6KA1, RPS6KA3, RPS6KA6, RPS6KA2).
  RPS6KA1 group activates ATF4 by phosphorylation.
  GRM5 activates 133252724 [GNAQ].
  133252724 [GNAQ] activates PLCB3 group (PLCB3, PLCB2, PLCB1, PLCB4).
  PLCB3 group is linked to PRKCA/PRKCB/PRKCG via Diacylglycerol.
  PLCB3 group is linked to ITPR1/ITPR2 via D-myo-Inositol 1,4,5-trisphosphate.
  PRKCA/PRKCB/PRKCG acts indirectly on GRIN2A/GRIN2C/GRIN2D.
  PPP3CB group inhibits PPP1R1A.
  KRAS/NRAS activates BRAF/RAF1/ARAF.
  BRAF/RAF1/ARAF activates MAP2K1/MAP2K2.
  MAP2K1/MAP2K2 activates MAPK1/MAPK3.
  CREBBP/EP300 binds ATF4.

[Genes]
  133233461: calmodulin-alpha-like [K02183]
  PRKCA (133232989): classical protein kinase C alpha type [K02677; EC 2.7.11.13]
  PRKACB (133244383): protein kinase A [K04345; EC 2.7.11.11]
  PRKACA (133250541): protein kinase A [K04345; EC 2.7.11.11]
  PPP3CB (133240473): serine/threonine-protein phosphatase 2B catalytic subunit [K04348; EC 3.1.3.16]
  PPP3CA (133249319): serine/threonine-protein phosphatase 2B catalytic subunit [K04348; EC 3.1.3.16]
  PPP3CC (133253335): serine/threonine-protein phosphatase 2B catalytic subunit [K04348; EC 3.1.3.16]
  BRAF (133246503): B-Raf proto-oncogene serine/threonine-protein kinase [K04365; EC 2.7.11.1]
  RAF1 (133235543): RAF proto-oncogene serine/threonine-protein kinase [K04366; EC 2.7.11.1]
  MAP2K1 (133255661): mitogen-activated protein kinase kinase 1 [K04368; EC 2.7.12.2]
  MAP2K2 (133250870): mitogen-activated protein kinase kinase 2 [K04369; EC 2.7.12.2]
  MAPK1 (133229177): mitogen-activated protein kinase 1/3 [K04371; EC 2.7.11.24]
  MAPK3 (133238450): mitogen-activated protein kinase 1/3 [K04371; EC 2.7.11.24]
  RPS6KA1 (133232546): ribosomal protein S6 kinase alpha-1/2/3/6 [K04373; EC 2.7.11.1]
  RPS6KA3 (133242046): ribosomal protein S6 kinase alpha-1/2/3/6 [K04373; EC 2.7.11.1]
  RPS6KA6 (133243102): ribosomal protein S6 kinase alpha-1/2/3/6 [K04373; EC 2.7.11.1]
  RPS6KA2 (133254293): ribosomal protein S6 kinase alpha-1/2/3/6 [K04373; EC 2.7.11.1]
  ATF4 (133248413): cyclic AMP-dependent transcription factor ATF-4 [K04374]
  CREBBP (133238183): E1A/CREB-binding protein [K04498; EC 2.3.1.48]
  EP300 (133248436): E1A/CREB-binding protein [K04498; EC 2.3.1.48]
  CAMK2G (133240489): calcium/calmodulin-dependent protein kinase (CaM kinase) II [K04515; EC 2.7.11.17]
  CAMK2B (133246298): calcium/calmodulin-dependent protein kinase (CaM kinase) II [K04515; EC 2.7.11.17]
  CAMK2D (133249236): calcium/calmodulin-dependent protein kinase (CaM kinase) II [K04515; EC 2.7.11.17]
  CAMK2A (133251484): calcium/calmodulin-dependent protein kinase (CaM kinase) II [K04515; EC 2.7.11.17]
  GRM5 (133241022): metabotropic glutamate receptor 5 [K04604]
  133252724: guanine nucleotide-binding protein G(q) subunit alpha [K04634]
  CACNA1C (133248333): voltage-dependent calcium channel L type alpha-1C [K04850]
  ITPR1 (133235182): inositol 1,4,5-triphosphate receptor type 1 [K04958]
  ITPR2 (133247993): inositol 1,4,5-triphosphate receptor type 2 [K04959]
  GRIA2 (133228677): glutamate receptor 2 [K05198]
  GRIN2A (133238225): glutamate receptor ionotropic, NMDA 2A [K05209]
  GRIN2C (133232903): glutamate receptor ionotropic, NMDA 2C [K05211]
  GRIN2D (133230872): glutamate receptor ionotropic, NMDA 2D [K05212]
  PLCB3 (133241372): phosphatidylinositol phospholipase C, beta [K05858; EC 3.1.4.11]
  PLCB2 (133256051): phosphatidylinositol phospholipase C, beta [K05858; EC 3.1.4.11]
  PLCB1 (133258896): phosphatidylinositol phospholipase C, beta [K05858; EC 3.1.4.11]
  PLCB4 (133258898): phosphatidylinositol phospholipase C, beta [K05858; EC 3.1.4.11]
  PPP3R2 (133253092): serine/threonine-protein phosphatase 2B regulatory subunit [K06268]
  PPP3R1 (133257231): serine/threonine-protein phosphatase 2B regulatory subunit [K06268]
  PPP1CC (133228825): serine/threonine-protein phosphatase PP1 catalytic subunit [K06269; EC 3.1.3.16]
  PPP1CA (133241533): serine/threonine-protein phosphatase PP1 catalytic subunit [K06269; EC 3.1.3.16]
  PPP1CB (133257280): serine/threonine-protein phosphatase PP1 catalytic subunit [K06269; EC 3.1.3.16]
  KRAS (133248006): GTPase KRas [K07827]
  NRAS (133243503): GTPase NRas [K07828]
  RAPGEF3 (133247474): Rap guanine nucleotide exchange factor 3 [K08014]
  ADCY1 (133246280): adenylate cyclase 1 [K08041; EC 4.6.1.1]
  ADCY8 (133260332): adenylate cyclase 8 [K08048; EC 4.6.1.1]
  PPP1R1A (133247254): protein phosphatase 1 regulatory subunit 1A [K08050]
  ARAF (133243257): A-Raf proto-oncogene serine/threonine-protein kinase [K08845; EC 2.7.11.1]
  PRKCB (133238399): classical protein kinase C beta type [K19662; EC 2.7.11.13]
  PRKCG (133231035): classical protein kinase C gamma type [K19663; EC 2.7.11.13]
